Subunit: CUL5
Organism: Homo sapiens

Predicted complexes listed under this subunit:
1. SOCS3, CUL5, RNF7, ASB1 [CFinder, Compleat]
2. SOCS2, SOCS7, SOCS5, LRRC28, SOCS4, ASB13, CUL5, PCMTD1, TULP4, PCMTD2, RNF7, ASB1, WSB1 [hu.MAP3]
3. SOCS2, SOCS5, LRRC41, LRRC28, SOCS4, ASB13, CUL5, PCMTD1, ASB2, TULP4, CISH, PCMTD2, RNF7, ASB1, WSB1 [hu.MAP3]
4. SOCS2, SOCS7, SOCS5, LRRC41, XIRP1, LRRC28, SOCS4, ASB13, CUL5, PCMTD1, ASB2, TULP4, CISH, PCMTD2, RNF7, ASB1, WSB1 [hu.MAP3]